Molybdopterin biosynthesis in Microbacterium bovistercoris

Class: Cofactor biosynthesis. Proteins placed by automatic annotation (unreviewed entries).

Member: molybdopterin molybdotransferase (EC 2.10.1.1). Genes: DY023_16905 (A0A371NP80), DY023_00525 (A0A371P034)
  adenylyl-molybdopterin + molybdate = Mo-molybdopterin + AMP + H(+) [RHEA:35047]
Member: GTP 3',8-cyclase (EC 4.1.99.22). Genes: moaA (DY023_16885, A0A371NP83)
  GTP + AH2 + S-adenosyl-L-methionine = (8S)-3',8-cyclo-7,8-dihydroguanosine 5'-triphosphate + 5'-deoxyadenosine + L-methionine + A + H(+) [RHEA:49576]
Member: cyclic pyranopterin monophosphate synthase (EC 4.6.1.17). Genes: moaC (DY023_16910, A0A371NP86)
  (8S)-3',8-cyclo-7,8-dihydroguanosine 5'-triphosphate = cyclic pyranopterin phosphate + diphosphate [RHEA:49580]
